Phospholipid metabolism in Desulfocapsa sulfexigens DSM 10523

Class: Lipid metabolism. Proteins placed by automatic annotation (unreviewed entries).

Member: acyl phosphate:glycerol-3-phosphate acyltransferase (EC 2.3.1.275). Genes: plsY (UWK_00822, M1PLQ9)
  an acyl phosphate + sn-glycerol 3-phosphate = a 1-acyl-sn-glycero-3-phosphate + phosphate [RHEA:34075]
Member: phosphate acyltransferase (EC 2.3.1.274). Genes: plsX (UWK_02564, M1PHM3)
  a fatty acyl-[ACP] + phosphate = an acyl phosphate + holo-[ACP] [RHEA:42292]
